Organism: Hymenobacter wooponensis. Proteins placed by automatic annotation (unreviewed entries).

Sub-pathway: 3-deoxy-D-manno-octulosonate from D-ribulose 5-phosphate
Step 2 of 3: 3-deoxy-8-phosphooctulonate synthase (EC 2.5.1.55). Genes: kdsA (EU557_17875, A0A4Z0MHN9)
  D-arabinose 5-phosphate + phosphoenolpyruvate + H2O = 3-deoxy-alpha-D-manno-2-octulosonate-8-phosphate + phosphate [RHEA:14053]

Pathway: 3-deoxy-D-manno-octulosonate biosynthesis (carbohydrate biosynthesis) in Hymenobacter wooponensis.
